Organism: Marchantia polymorpha
Source: MapMan bin assignment (MapMan store resource 538)

Genes assigned to this bin (2):
- mapoly0027s0125
- mapoly0027s0188

MapMan bin: Multi-process regulation > phosphatidylinositol and inositol phosphate system > biosynthesis > inositol phosphate kinase activities > inositol pentakisphosphate kinase (IPK1)
Identifier: 27.6.1.5.1
Parent bin: Multi-process regulation > phosphatidylinositol and inositol phosphate system > biosynthesis > inositol phosphate kinase activities
